Organism: Mycosarcoma maydis. Proteins placed by automatic annotation (unreviewed entries).

Sub-pathway: protein N(6)-(lipoyl)lysine from octanoyl-[acyl-carrier-protein]
Step 2 of 2: lipoyl synthase (EC 2.8.1.8). Genes: UMAG_11549 (A0A0D1C144)
  [[Fe-S] cluster scaffold protein carrying a second [4Fe-4S](2+) cluster] + N(6)-octanoyl-L-lysyl-[protein] + 2 oxidized [2Fe-2S]-[ferredoxin] + 2 S-adenosyl-L-methionine + 4 H(+) = [[Fe-S] cluster scaffold protein] + N(6)-[(R)-dihydrolipoyl]-L-lysyl-[protein] + 4 Fe(3+) + 2 hydrogen sulfide + 2 5'-deoxyadenosine + 2 L-methionine + 2 reduced [2Fe-2S]-[ferredoxin] [RHEA:16585]

Not placed at a step:
Other members. Genes: UMAG_10775 (A0A0D1E328)

Pathway: protein lipoylation via endogenous pathway (protein modification) in Mycosarcoma maydis.
